Carbamoyl phosphate degradation in Enterococcus termitis

Class: Metabolic intermediate metabolism. Proteins placed by automatic annotation (unreviewed entries).

Sub-pathway: CO(2) and NH(3) from carbamoyl phosphate
Step 1 of 1: carbamate kinase (EC 2.7.2.2). Genes: BCR25_09900 (A0A1E5GC53), BCR25_07540 (A0A1E5GI53), BCR25_05425 (A0A1E5GL32), BCR25_18705 (A0A1E5GSV8)
  hydrogencarbonate + NH4(+) + ATP = carbamoyl phosphate + ADP + H2O + H(+) [RHEA:10152]
